EMBL GEMs Oceanobacillus senegalensis Marseille P3587: Amino Acid Metabolism
Organism: Oceanobacillus senegalensis Marseille P3587
3 reactions and 4 genes.
The model file names no subsystems; reactions are grouped by the subsystem or pathway that their identifiers have in BiGG, VMH, KEGG or MetaCyc, so a group may be only a fragment of its pathway.

reaction | equation | compartment | EC | gene rule | PMID
ALAD_L: L-alanine dehydrogenase | L-Alanine + H2O + NAD+ -> H+ + NADH + Ammonium + Pyruvate | cytosol | 1.4.1.1 | WP_085993229.1 | -
ORNTAC: Ornithine transacetylase | N2-Acetyl-L-ornithine + L-Glutamate <-> N-Acetyl-L-glutamate + Ornithine | cytosol | 2.3.1.35 | WP_085992785.1 or WP_085992854.1 | -
PACCOAL2: Phenylacetate-CoA ligase (hydroxyphenylacetate) | ATP + CoA + 4-Hydroxyphenylacetate -> AMP + Diphosphate + 4 Hydroxyphenylacetyl CoA C29H42N7O18P3S | cytosol | 6.2.1.- | WP_085994438.1 | -